A KEGG organism pathway
Organism: Rhinolophus ferrumequinum (greater horseshoe bat) (Eukaryotes > Animals > Mammals > Chiroptera)
Derived from the reference map by orthology, which does not show that the pathway is active here.

## Interactions and regulation (reference wiring, genes placed by orthology)
* Key: -> activation, -| inhibition, => induced expression, =| repressed expression, --- binding, -+- dissociation, ..> indirect effect, -/- lost interaction, ... state change.
* 117031035 [OLFR]/117031219 [OLFR] -> GNAL group (GNAL, GNB1, GNG7, GNG13)
* GNAL group -> ADCY3
* ADCY3 -> 3',5'-Cyclic AMP
* 3',5'-Cyclic AMP -> CNGA2/CNGA4/CNGB1
* Calcium cation -> ANO2
* Calcium cation -> NCALD (binding/association)
* NCALD -> GUCY2D
* GUCY2D -> 3',5'-Cyclic GMP
* 3',5'-Cyclic GMP -> PRKG1/PRKG2; CNGA3
* GRK3/GRK2 -| 117031035 [OLFR]/117031219 [OLFR] (phosphorylation)
* 3',5'-Cyclic AMP -> PRKACB/PRKACA
* PRKACB/PRKACA -| 117031035 [OLFR]/117031219 [OLFR] (phosphorylation)
* ARRB2/ARRB1 -| 117031035 [OLFR]/117031219 [OLFR] (phosphorylation)
* RGS2 -| ADCY3
* 3',5'-Cyclic GMP -> PDE2A
* Calcium cation -> CALM1 group (CALM1, CALML4, CALML6, CALM2, CALM3, 117013546 [CALM], 117019182 [CALM], 117019237 [CALM]) (binding/association)
* CALM1 group -| CNGA2/CNGA4/CNGB1
* CALM1 group -> CAMK2B group (CAMK2B, CAMK2A, CAMK2G, CAMK2D); PDE1C/PDE1A/PDE1B
* CAMK2B group -| ADCY3 (phosphorylation)

## Genes
* GRK3 (117017286): beta-adrenergic receptor kinase 2 isoform X1 [K00910; EC 2.7.11.15]
* GRK2 (117030570): beta-adrenergic receptor kinase 1 [K00910; EC 2.7.11.15]
* 117013546: calmodulin-1-like [K02183]
* 117019182: calmodulin-like [K02183]
* 117019237: calmodulin-like protein 3 [K02183]
* CALM1 (117022841): calmodulin-1 [K02183]
* CALML4 (117023064): LOW QUALITY PROTEIN: calmodulin-like protein 4 [K02183]
* CALML6 (117026472): calmodulin-like protein 6 [K02183]
* CALM2 (117033010): calmodulin-2 [K02183]
* CALM3 (117034856): calmodulin-3 [K02183]
* 117031035: olfactory receptor 9I1-like [K04257]
* 117031219: olfactory receptor 2AT4-like [K04257]
* PRKACB (117027001): cAMP-dependent protein kinase catalytic subunit beta isoform X1 [K04345; EC 2.7.11.11]
* PRKACA (117037860): cAMP-dependent protein kinase catalytic subunit alpha [K04345; EC 2.7.11.11]
* ARRB2 (117012936): beta-arrestin-2 [K04439]
* ARRB1 (117029970): beta-arrestin-1 isoform X1 [K04439]
* CAMK2B (117012276): calcium/calmodulin-dependent protein kinase type II subunit beta isoform X1 [K04515; EC 2.7.11.17]
* CAMK2A (117016683): calcium/calmodulin-dependent protein kinase type II subunit alpha isoform X1 [K04515; EC 2.7.11.17]
* CAMK2G (117035828): calcium/calmodulin-dependent protein kinase type II subunit gamma isoform X1 [K04515; EC 2.7.11.17]
* CAMK2D (117038075): LOW QUALITY PROTEIN: calcium/calmodulin-dependent protein kinase type II subunit delta [K04515; EC 2.7.11.17]
* GNB1 (117026721): guanine nucleotide-binding protein G(I)/G(S)/G(T) subunit beta-1 [K04536]
* GNG7 (117037607): guanine nucleotide-binding protein G(I)/G(S)/G(O) subunit gamma-7 [K04543]
* GNG13 (117019395): guanine nucleotide-binding protein G(I)/G(S)/G(O) subunit gamma-13 [K04547]
* GNAL (117038743): guanine nucleotide-binding protein G(olf) subunit alpha isoform X1 [K04633]
* CNGA2 (117027677): cyclic nucleotide-gated olfactory channel [K04949]
* CNGA3 (117032669): cyclic nucleotide-gated cation channel alpha-3 isoform X1 [K04950]
* CNGA4 (117030845): cyclic nucleotide-gated cation channel alpha-4 [K04951]
* CNGB1 (117034738): cyclic nucleotide-gated cation channel beta-1 [K04952]
* SLC8A3 (117023466): sodium/calcium exchanger 3 isoform X1 [K05849]
* SLC8A1 (117032937): sodium/calcium exchanger 1 isoform X1 [K05849]
* SLC8A2 (117034406): sodium/calcium exchanger 2 isoform X1 [K05849]
* PRKG1 (117035919): cGMP-dependent protein kinase 1 isoform X1 [K07376; EC 2.7.11.12]
* ADCY3 (117032856): adenylate cyclase type 3 isoform X1 [K08043; EC 4.6.1.1]
* GUCY2D (117013594): retinal guanylyl cyclase 1 [K12321; EC 4.6.1.2]
* SLC24A4 (117023830): solute carrier family 24 (sodium/potassium/calcium exchanger), member 4 [K13752]
* PDE1C (117012389): calcium/calmodulin-dependent 3',5'-cyclic nucleotide phosphodiesterase 1C isoform X1 [K13755; EC 3.1.4.17]
* PDE1A (117026129): calcium/calmodulin-dependent 3',5'-cyclic nucleotide phosphodiesterase 1A isoform X1 [K13755; EC 3.1.4.17]
* PDE1B (117028618): calcium/calmodulin-dependent 3',5'-cyclic nucleotide phosphodiesterase 1B isoform X1 [K13755; EC 3.1.4.17]
* RGS2 (117018713): regulator of G-protein signaling 2 [K18154]
* PDE2A (117030331): cGMP-dependent 3',5'-cyclic phosphodiesterase isoform X1 [K18283; EC 3.1.4.17]
* PRKG2 (117021894): cGMP-dependent protein kinase 2 isoform X1 [K19477; EC 2.7.11.12]
* ANO2 (117028633): anoctamin-2 [K19497]
* NCALD (117034008): neurocalcin delta [K19695]

This pathway is Olfactory transduction - Rhinolophus ferrumequinum (greater horseshoe bat).
KEGG pathway rfq04740
Class: Organismal Systems > Sensory system
